L-cysteine biosynthesis in Actinomadura physcomitrii

Class: Amino-acid biosynthesis. Proteins placed by automatic annotation (unreviewed entries).

Sub-pathway: L-cysteine from L-homocysteine and L-serine
Step 1 of 2: cystathionine beta-synthase (EC 4.2.1.22). Genes: F8568_039205 (A0A6I4MKZ3)
  L-homocysteine + L-serine = L,L-cystathionine + H2O [RHEA:10112]
